L-arginine biosynthesis in Thermoanaerobacterium saccharolyticum JW/SL-YS485

Class: Amino-acid biosynthesis. Proteins placed by automatic annotation (unreviewed entries).

Sub-pathway: N(2)-acetyl-L-ornithine from L-glutamate
Step 1 of 4: amino-acid N-acetyltransferase (EC 2.3.1.1); glutamate N-acetyltransferase (EC 2.3.1.35). Genes: argJ (Tsac_0803, I3VTI0)
  L-glutamate + acetyl-CoA = N-acetyl-L-glutamate + CoA + H(+) [RHEA:24292]
  N(2)-acetyl-L-ornithine + L-glutamate = N-acetyl-L-glutamate + L-ornithine [RHEA:15349]
Step 2 of 4: acetylglutamate kinase (EC 2.7.2.8). Genes: argB (Tsac_0804, I3VTI1)
  N-acetyl-L-glutamate + ATP = N-acetyl-L-glutamyl 5-phosphate + ADP [RHEA:14629]
Step 3 of 4: N-acetyl-gamma-glutamyl-phosphate reductase (EC 1.2.1.38). Genes: argC (Tsac_0802, I3VTH9)
  N-acetyl-L-glutamate 5-semialdehyde + phosphate + NADP(+) = N-acetyl-L-glutamyl 5-phosphate + NADPH + H(+) [RHEA:21588]
Step 4 of 4: acetylornithine transaminase (EC 2.6.1.11). Genes: argD (Tsac_0805, I3VTI2)
  N(2)-acetyl-L-ornithine + 2-oxoglutarate = N-acetyl-L-glutamate 5-semialdehyde + L-glutamate [RHEA:18049]

Sub-pathway: carbamoyl phosphate from bicarbonate
Step 1 of 1: carbamoyl-phosphate synthase (glutamine-hydrolyzing) (EC 6.3.5.5). Genes: carA (Tsac_0806, I3VTI3)
  hydrogencarbonate + L-glutamine + 2 ATP + H2O = carbamoyl phosphate + L-glutamate + 2 ADP + phosphate + 2 H(+) [RHEA:18633]
  L-glutamine + H2O = L-glutamate + NH4(+) [RHEA:15889]
Step 1 of 1: carbamoyl-phosphate synthase (glutamine-hydrolyzing) (EC 6.3.5.5); carbamoyl-phosphate synthase (ammonia) (EC 6.3.4.16). Genes: carB (Tsac_0807, I3VTI4)
  hydrogencarbonate + L-glutamine + 2 ATP + H2O = carbamoyl phosphate + L-glutamate + 2 ADP + phosphate + 2 H(+) [RHEA:18633]
  hydrogencarbonate + NH4(+) + 2 ATP = carbamoyl phosphate + 2 ADP + phosphate + 2 H(+) [RHEA:18029]

Sub-pathway: L-arginine from L-ornithine and carbamoyl phosphate
Step 2 of 3: argininosuccinate synthase (EC 6.3.4.5). Genes: argG (Tsac_0808, I3VTI5)
  L-citrulline + L-aspartate + ATP = 2-(N(omega)-L-arginino)succinate + AMP + diphosphate + H(+) [RHEA:10932]
Step 3 of 3: argininosuccinate lyase (EC 4.3.2.1). Genes: argH (Tsac_0809, I3VTI6)
  2-(N(omega)-L-arginino)succinate = fumarate + L-arginine [RHEA:24020]

Not placed at a step:
Other members. Genes: argR (Tsac_0765, I3VTE2), argR (Tsac_0771, I3VTE8), argR (Tsac_1920, I3VWM9)
